Organism: Halorhabdus utahensis DSM 12940. Proteins placed by automatic annotation (unreviewed entries).

Sub-pathway: UDP from UMP (UMPK route)
Step 1 of 1: UMP kinase (EC 2.7.4.22). Genes: pyrH (Huta_1975, C7NT68)
  UMP + ATP = UDP + ADP [RHEA:24400]

Sub-pathway: CTP from UDP
Step 2 of 2: CTP synthase (glutamine hydrolyzing) (EC 6.3.4.2). Genes: pyrG (Huta_0427, C7NS07)
  UTP + L-glutamine + ATP + H2O = CTP + L-glutamate + ADP + phosphate + 2 H(+) [RHEA:26426]
  L-glutamine + H2O = L-glutamate + NH4(+) [RHEA:15889]
  UTP + NH4(+) + ATP = CTP + ADP + phosphate + 2 H(+) [RHEA:16597]

Pathway: CTP biosynthesis via de novo pathway (pyrimidine metabolism) in Halorhabdus utahensis DSM 12940.
